Organism: Triticum aestivum
Source: MapMan bin assignment (PLAZA 5.0)

Hydroxymethyltransferase (9):
LOC123052367, LOC123062770, LOC123054800, LOC123071594, LOC123079940, LOC123046970, LOC123128436, LOC123181675, LOC123190643

MapMan bin: Amino acid metabolism > biosynthesis > serine family > glycine
Identifier: 4.1.4.3
Parent bin: Amino acid metabolism > biosynthesis > serine family
Child terms with annotated genes: Amino acid metabolism > biosynthesis > serine family > glycine > serine hydroxymethyltransferase (SHM) (9)
